One subsystem of EMBL GEMs Corallococcus coralloides DSM 2259, a genome-scale metabolic model of Corallococcus coralloides DSM 2259: 4 reactions and 3 genes.
The model file names no subsystems; reactions are grouped by the subsystem or pathway that their identifiers have in BiGG, VMH, KEGG or MetaCyc, so a group may be only a fragment of its pathway.

1. FMN reductase  NADPH dependent
   FMN + H+ + NADPH => NADP+ + Flavin mononucleotide reduced  (cytosol)
   Genes: WP_083892301.1

2. Menaquinol oxidase  71 protons
   2 H+ [cytosol] + 0.5 O2 [cytosol] + Menaquinol 7 [cytosol] => H2O [cytosol] + 2 H+ [extracellular space] + Menaquinone 7 [cytosol]

3. NADH dehydrogenase  Menaquinone 7  no proton
   H+ + NADH + Menaquinone 7 => NAD+ + Menaquinol 7  (cytosol)
   Genes: WP_014393425.1 or WP_014394195.1

4. Nitrate reductase
   2 H+ [cytosol] + Nitrate [cytosol] + Menaquinol 7 [cytosol] => H2O [cytosol] + Nitrite [cytosol] + 2 H+ [extracellular space] + Menaquinone 7 [cytosol]

Subsystem: Membrane bioenergetics